Pentose phosphate pathway in Campylobacter massiliensis

Class: Carbohydrate degradation. Proteins placed by automatic annotation (unreviewed entries).

Sub-pathway: D-glyceraldehyde 3-phosphate and beta-D-fructose 6-phosphate from D-ribose 5-phosphate and D-xylulose 5-phosphate (non-oxidative stage)
Step 2 of 3: transaldolase (EC 2.2.1.2). Genes: tal (H7R39_03705, A0A842J4I1)
  D-sedoheptulose 7-phosphate + D-glyceraldehyde 3-phosphate = D-erythrose 4-phosphate + beta-D-fructose 6-phosphate [RHEA:17053]
